Protein glycosylation in Stachybotrys elegans

Class: Protein modification. Proteins placed by automatic annotation (unreviewed entries).

Member: UDP-N-acetylglucosamine--dolichyl-phosphate N-acetylglucosaminephosphotransferase (EC 2.7.8.15). Genes: B0I35DRAFT_346554 (A0A8K0WWC2)
  a di-trans,poly-cis-dolichyl phosphate + UDP-N-acetyl-alpha-D-glucosamine = an N-acetyl-alpha-D-glucosaminyl-diphospho-di-trans,poly-cis-dolichol + UMP [RHEA:13289]
Member: dolichyldiphosphatase (EC 3.6.1.43). Genes: B0I35DRAFT_374555 (A0A8K0SS35)
  a di-trans,poly-cis-dolichyl diphosphate + H2O = a di-trans,poly-cis-dolichyl phosphate + phosphate + H(+) [RHEA:14385]
Member: dolichyl-phosphate beta-D-mannosyltransferase (EC 2.4.1.83). Genes: B0I35DRAFT_439207 (A0A8K0WMG2)
  a di-trans,poly-cis-dolichyl phosphate + GDP-alpha-D-mannose = a di-trans,poly-cis-dolichyl beta-D-mannosyl phosphate + GDP [RHEA:21184]
Member: dolichyl-diphosphooligosaccharide--protein glycotransferase (EC 2.4.99.18). Genes: B0I35DRAFT_418807 (A0A8K0WWR1)
  a di-trans,poly-cis-dolichyl diphosphooligosaccharide + L-asparaginyl-[protein] = N(4)-(oligosaccharide-(1->4)-N-acetyl-beta-D-glucosaminyl-(1->4)-N-acetyl-beta-D-glucosaminyl)-L-asparaginyl-[protein] + a di-trans,poly-cis-dolichyl diphosphate + H(+) [RHEA:22980]
Member: GDP-Man:Man2GlcNAc2-PP-dolichol alpha-1,6-mannosyltransferase (EC 2.4.1.257); GDP-Man:Man1GlcNAc2-PP-dolichol alpha-1,3-mannosyltransferase (EC 2.4.1.132). Genes: B0I35DRAFT_199910 (A0A8K0SPR6)
  an alpha-D-Man-(1->3)-beta-D-Man-(1->4)-beta-D-GlcNAc-(1->4)-alpha-D-GlcNAc-diphospho-di-trans,poly-cis-dolichol + GDP-alpha-D-mannose = an alpha-D-Man-(1->3)-[alpha-D-Man-(1->6)]-beta-D-Man-(1->4)-beta-D-GlcNAc-(1->4)-alpha-D-GlcNAc-diphospho-di-trans,poly-cis-dolichol + GDP + H(+) [RHEA:29519]
  a beta-D-Man-(1->4)-beta-D-GlcNAc-(1->4)-alpha-D-GlcNAc-diphospho-di-trans,poly-cis-dolichol + GDP-alpha-D-mannose = an alpha-D-Man-(1->3)-beta-D-Man-(1->4)-beta-D-GlcNAc-(1->4)-alpha-D-GlcNAc-diphospho-di-trans,poly-cis-dolichol + GDP + H(+) [RHEA:29515]
Member: GDP-Man:Man3GlcNAc2-PP-dolichol alpha-1,2-mannosyltransferase (EC 2.4.1.131). Genes: B0I35DRAFT_430935 (A0A8K0STN1)
  an alpha-D-Man-(1->3)-[alpha-D-Man-(1->6)]-beta-D-Man-(1->4)-beta-D-GlcNAc-(1->4)-alpha-D-GlcNAc-diphospho-di-trans,poly-cis-dolichol + 2 GDP-alpha-D-mannose = an alpha-D-Man-(1->2)-alpha-D-Man-(1->2)-alpha-D-Man-(1->3)-[alpha-D-Man-(1->6)]-beta-D-Man-(1->4)-beta-D-GlcNAc-(1->4)-alpha-D-GlcNAc-diphospho-di-trans,poly-cis-dolichol + 2 GDP + 2 H(+) [RHEA:29523]
Member: dolichyl-P-Man:Man5GlcNAc2-PP-dolichol alpha-1,3-mannosyltransferase (EC 2.4.1.258). Genes: B0I35DRAFT_352269 (A0A8K0SNB8)
  an alpha-D-Man-(1->2)-alpha-D-Man-(1->2)-alpha-D-Man-(1->3)-[alpha-D-Man-(1->6)]-beta-D-Man-(1->4)-beta-D-GlcNAc-(1->4)-alpha-D-GlcNAc-diphospho-di-trans,poly-cis-dolichol + a di-trans,poly-cis-dolichyl beta-D-mannosyl phosphate = an alpha-D-Man-(1->2)-alpha-D-Man-(1->2)-alpha-D-Man-(1->3)-[alpha-D-Man-(1->3)-alpha-D-Man-(1->6)]-beta-D-Man-(1->4)-beta-D-GlcNAc-(1->4)-alpha-D-GlcNAc-diphospho-di-trans,poly-cis-dolichol + a di-trans,poly-cis-dolichyl phosphate + H(+) [RHEA:29527]
Member: dolichyl-P-Man:Man7GlcNAc2-PP-dolichol alpha-1,6-mannosyltransferase (EC 2.4.1.260). Genes: B0I35DRAFT_137778 (A0A8K0T076)
  an alpha-D-Man-(1->2)-alpha-D-Man-(1->2)-alpha-D-Man-(1->3)-[alpha-D-Man-(1->2)-alpha-D-Man-(1->3)-alpha-D-Man-(1->6)]-beta-D-Man-(1->4)-beta-D-GlcNAc-(1->4)-alpha-D-GlcNAc-diphospho-di-trans,poly-cis-dolichol + a di-trans,poly-cis-dolichyl beta-D-mannosyl phosphate = an alpha-D-Man-(1->2)-alpha-D-Man-(1->2)-alpha-D-Man-(1->3)-[alpha-D-Man-(1->2)-alpha-D-Man-(1->3)-[alpha-D-Man-(1->6)]-alpha-D-Man-(1->6)]-beta-D-Man-(1->4)-beta-D-GlcNAc-(1->4)-alpha-D-GlcNAc-diphospho-di-trans,poly-cis-dolichol + a di-trans,poly-cis-dolichyl phosphate + H(+) [RHEA:29535]
Member: dolichyl-P-Glc:Glc2Man9GlcNAc2-PP-dolichol alpha-1,2-glucosyltransferase (EC 2.4.1.256). Genes: B0I35DRAFT_436955 (A0A8K0WNM5)
  an alpha-D-Glc-(1->3)-alpha-D-Glc-(1->3)-alpha-D-Man-(1->2)-alpha-D-Man-(1->2)-alpha-D-Man-(1->3)-[alpha-D-Man-(1->2)-alpha-D-Man-(1->3)-[alpha-D-Man-(1->2)-alpha-D-Man-(1->6)]-alpha-D-Man-(1->6)]-beta-D-Man-(1->4)-beta-D-GlcNAc-(1->4)-alpha-D-GlcNAc-diphospho-di-trans,poly-cis-dolichol + a di-trans,poly-cis-dolichyl beta-D-glucosyl phosphate = a alpha-D-Glc-(1->2)-alpha-D-Glc-(1->3)-alpha-D-Glc-(1->3)-alpha-D-Man-(1->2)-alpha-D-Man-(1->2)-alpha-D-Man-(1->3)-[alpha-D-Man-(1->2)-alpha-D-Man-(1->3)-[alpha-D-Man-(1->2)-alpha-D-Man-(1->6)]-alpha-D-Man-(1->6)]-beta-D-Man-(1->4)-beta-D-GlcNAc-(1->4)-alpha-D-GlcNAc-diphospho-di-trans,poly-cis-dolichol + a di-trans,poly-cis-dolichyl phosphate + H(+) [RHEA:29543]
Member: dolichyl-P-Glc:Glc1Man9GlcNAc2-PP-dolichol alpha-1,3-glucosyltransferase (EC 2.4.1.265). Genes: B0I35DRAFT_443075 (A0A8K0SCH0)
  an alpha-D-Glc-(1->3)-alpha-D-Man-(1->2)-alpha-D-Man-(1->2)-alpha-D-Man-(1->3)-[alpha-D-Man-(1->2)-alpha-D-Man-(1->3)-[alpha-D-Man-(1->2)-alpha-D-Man-(1->6)]-alpha-D-Man-(1->6)]-beta-D-Man-(1->4)-beta-D-GlcNAc-(1->4)-alpha-D-GlcNAc-diphospho-di-trans,poly-cis-dolichol + a di-trans,poly-cis-dolichyl beta-D-glucosyl phosphate = an alpha-D-Glc-(1->3)-alpha-D-Glc-(1->3)-alpha-D-Man-(1->2)-alpha-D-Man-(1->2)-alpha-D-Man-(1->3)-[alpha-D-Man-(1->2)-alpha-D-Man-(1->3)-[alpha-D-Man-(1->2)-alpha-D-Man-(1->6)]-alpha-D-Man-(1->6)]-beta-D-Man-(1->4)-beta-D-GlcNAc-(1->4)-alpha-D-GlcNAc-diphospho-di-trans,poly-cis-dolichol + a di-trans,poly-cis-dolichyl phosphate + H(+) [RHEA:31307]
Member: ditrans,polycis-polyprenyl diphosphate synthase [(2E,6E)-farnesyl diphosphate specific] (EC 2.5.1.87). Genes: B0I35DRAFT_475154 (A0A8K0SWK2)
  n isopentenyl diphosphate + (2E,6E)-farnesyl diphosphate = a di-trans,poly-cis-polyprenyl diphosphate + n diphosphate [RHEA:53008]
Member: dolichyl-phosphate-mannose--protein mannosyltransferase (EC 2.4.1.109). Genes: B0I35DRAFT_441511 (A0A8K0SDP7), B0I35DRAFT_477452 (A0A8K0SUE1), B0I35DRAFT_346336 (A0A8K0WXP4)
  a di-trans,poly-cis-dolichyl beta-D-mannosyl phosphate + L-threonyl-[protein] = 3-O-(alpha-D-mannosyl)-L-threonyl-[protein] + a di-trans,poly-cis-dolichyl phosphate + H(+) [RHEA:53396]
  a di-trans,poly-cis-dolichyl beta-D-mannosyl phosphate + L-seryl-[protein] = 3-O-(alpha-D-mannosyl)-L-seryl-[protein] + a di-trans,poly-cis-dolichyl phosphate + H(+) [RHEA:17377]
Member: mannosyl-oligosaccharide 1,2-alpha-mannosidase (EC 3.2.1.113). Genes: B0I35DRAFT_466440 (A0A8K0T6Q0)
  N(4)-(alpha-D-Man-(1->2)-alpha-D-Man-(1->2)-alpha-D-Man-(1->3)-[alpha-D-Man-(1->2)-alpha-D-Man-(1->3)-[alpha-D-Man-(1->2)-alpha-D-Man-(1->6)]-alpha-D-Man-(1->6)]-beta-D-Man-(1->4)-beta-D-GlcNAc-(1->4)-beta-D-GlcNAc)-L-asparaginyl-[protein] (N-glucan mannose isomer 9A1,2,3B1,2,3) + 4 H2O = N(4)-(alpha-D-Man-(1->3)-[alpha-D-Man-(1->3)-[alpha-D-Man-(1->6)]-alpha-D-Man-(1->6)]-beta-D-Man-(1->4)-beta-D-GlcNAc-(1->4)-beta-D-GlcNAc)-L-asparaginyl-[protein] (N-glucan mannose isomer 5A1,2) + 4 beta-D-mannose [RHEA:56008]
  N(4)-(alpha-D-Man-(1->2)-alpha-D-Man-(1->2)-alpha-D-Man-(1->3)-[alpha-D-Man-(1->3)-[alpha-D-Man-(1->2)-alpha-D-Man-(1->6)]-alpha-D-Man-(1->6)]-beta-D-Man-(1->4)-beta-D-GlcNAc-(1->4)-beta-D-GlcNAc)-L-asparaginyl-[protein] (N-glucan mannose isomer 8A1,2,3B1,3) + 3 H2O = N(4)-(alpha-D-Man-(1->3)-[alpha-D-Man-(1->3)-[alpha-D-Man-(1->6)]-alpha-D-Man-(1->6)]-beta-D-Man-(1->4)-beta-D-GlcNAc-(1->4)-beta-D-GlcNAc)-L-asparaginyl-[protein] (N-glucan mannose isomer 5A1,2) + 3 beta-D-mannose [RHEA:56028]
Member: mannosyl-oligosaccharide 1,2-alpha-mannosidase (EC 3.2.1.113). Genes: B0I35DRAFT_356363 (A0A8K0SQC1), B0I35DRAFT_474455 (A0A8K0WUJ1)
  N(4)-(alpha-D-Man-(1->2)-alpha-D-Man-(1->2)-alpha-D-Man-(1->3)-[alpha-D-Man-(1->3)-[alpha-D-Man-(1->2)-alpha-D-Man-(1->6)]-alpha-D-Man-(1->6)]-beta-D-Man-(1->4)-beta-D-GlcNAc-(1->4)-beta-D-GlcNAc)-L-asparaginyl-[protein] (N-glucan mannose isomer 8A1,2,3B1,3) + 3 H2O = N(4)-(alpha-D-Man-(1->3)-[alpha-D-Man-(1->3)-[alpha-D-Man-(1->6)]-alpha-D-Man-(1->6)]-beta-D-Man-(1->4)-beta-D-GlcNAc-(1->4)-beta-D-GlcNAc)-L-asparaginyl-[protein] (N-glucan mannose isomer 5A1,2) + 3 beta-D-mannose [RHEA:56028]
  N(4)-(alpha-D-Man-(1->2)-alpha-D-Man-(1->2)-alpha-D-Man-(1->3)-[alpha-D-Man-(1->2)-alpha-D-Man-(1->3)-[alpha-D-Man-(1->2)-alpha-D-Man-(1->6)]-alpha-D-Man-(1->6)]-beta-D-Man-(1->4)-beta-D-GlcNAc-(1->4)-beta-D-GlcNAc)-L-asparaginyl-[protein] (N-glucan mannose isomer 9A1,2,3B1,2,3) + 4 H2O = N(4)-(alpha-D-Man-(1->3)-[alpha-D-Man-(1->3)-[alpha-D-Man-(1->6)]-alpha-D-Man-(1->6)]-beta-D-Man-(1->4)-beta-D-GlcNAc-(1->4)-beta-D-GlcNAc)-L-asparaginyl-[protein] (N-glucan mannose isomer 5A1,2) + 4 beta-D-mannose [RHEA:56008]
Member: polyprenal reductase (EC 1.3.1.94). Genes: B0I35DRAFT_473223 (A0A8K0WWC4)
  a di-trans,poly-cis-dolichal + NADP(+) = a di-trans,poly-cis-polyprenal + NADPH + H(+) [RHEA:80727]
Other members. Genes: B0I35DRAFT_443543 (A0A8K0SBU8), B0I35DRAFT_80071 (A0A8K0SJH8), B0I35DRAFT_480192 (A0A8K0SNL2), B0I35DRAFT_502069 (A0A8K0SSP5), B0I35DRAFT_352428 (A0A8K0SSV6), B0I35DRAFT_477702 (A0A8K0SUI6), B0I35DRAFT_348351 (A0A8K0SX62), B0I35DRAFT_349522 (A0A8K0T137), B0I35DRAFT_473461 (A0A8K0T257), B0I35DRAFT_447951 (A0A8K0T2T1), B0I35DRAFT_449029 (A0A8K0T395), B0I35DRAFT_481501 (A0A8K0WNM2), B0I35DRAFT_355034 (A0A8K0WQ24), B0I35DRAFT_427506 (A0A8K0WTJ2), B0I35DRAFT_405460 (A0A8K0WW62), B0I35DRAFT_21126 (A0A8K0WWD5), B0I35DRAFT_404288 (A0A8K0WX94)
